Organism: Blastomyces silverae. Proteins placed by automatic annotation (unreviewed entries).

Sub-pathway: N-acetyl-alpha-D-glucosamine 1-phosphate from alpha-D-glucosamine 6-phosphate (route I)
Step 1 of 2: glucosamine-phosphate N-acetyltransferase (EC 2.3.1.4). Genes: EMPG_10140 (A0A0H1B4V9), EMPG_12025 (A0A0H1BPI8)
  D-glucosamine 6-phosphate + acetyl-CoA = N-acetyl-D-glucosamine 6-phosphate + CoA + H(+) [RHEA:10292]
Step 2 of 2: phosphoacetylglucosamine mutase (EC 5.4.2.3). Genes: EMPG_09414 (A0A0H1BP46)
  N-acetyl-alpha-D-glucosamine 1-phosphate = N-acetyl-D-glucosamine 6-phosphate [RHEA:23804]

Sub-pathway: alpha-D-glucosamine 6-phosphate from D-fructose 6-phosphate
Step 1 of 1: glutamine--fructose-6-phosphate transaminase (isomerizing) (EC 2.6.1.16). Genes: EMPG_13723 (A0A0H1BIQ3)
  D-fructose 6-phosphate + L-glutamine = D-glucosamine 6-phosphate + L-glutamate [RHEA:13237]

Not placed at a step:
Other members. Genes: EMPG_12556 (A0A0H1BM69)

Pathway: UDP-N-acetyl-alpha-D-glucosamine biosynthesis (nucleotide-sugar biosynthesis) in Blastomyces silverae.
